A KEGG organism pathway
Organism: Streptomyces kordofanensis (Prokaryotes > Bacteria > Actinomycetota > Streptomyces)
Projected from a reference pathway through KEGG orthologs, so not all of it need apply to this organism.
Only part of this genome's gene assignments is listed here.

## Genes
nudC (LUW75_06580): NAD+ diphosphatase [K03426; EC 3.6.1.22]

This pathway is Peroxisome - Streptomyces kordofanensis.
KEGG pathway skor04146
Class: Cellular Processes > Transport and catabolism

Peroxisomes are essential organelles that play a key role in redox signalling and lipid homeostasis. They contribute to many crucial metabolic processes such as fatty acid oxidation, biosynthesis of ether lipids and free radical detoxification. The biogenesis of peroxisomes starts with the early peroxins PEX3, PEX16 and PEX19 and proceeds via several steps. The import of membrane proteins into peroxisomes needs PEX19 for recognition, targeting and insertion via docking at PEX3. Matrix proteins in the cytosol are recognized by peroxisomal targeting signals (PTS) and transported to the docking complex at the peroxisomal membrane. Peroxisomes' deficiencies lead to severe and often fatal inherited peroxisomal disorders (PD). PDs are usually classified in two groups. The first group is disorders of peroxisome biogenesis which include Zellweger syndrome, and the second group is single peroxisomal enzyme deficiencies.
